DNA damage response > nucleotide excision repair (NER) > transcription-coupled nucleotide excision repair (TC-NER) > DNA repair factor (UVSSA)
Oryza alta, MapMan bin assignment (PLAZA 5.0)

Identifier: 14.6.2.4
Parent bin: DNA damage response > nucleotide excision repair (NER) > transcription-coupled nucleotide excision repair (TC-NER)

Genes assigned to this bin (2):
- GWHGAZTO017815
- GWHGAZTO069449
